Transport, extracellular in Subdoligranulum sp 4 3 54A2FAA
Subsystem of AGORA2 Subdoligranulum sp 4 3 54A2FAA, a genome-scale metabolic model of Subdoligranulum sp 4 3 54A2FAA, version 2.01. It holds 132 reactions and 98 genes.

reaction | equation | compartment | EC | gene rule | PMID
4HBZt2: 4-Hydroxybenzoate transport via proton symport | 4-hydroxybenzoate [extracellular space] + proton [extracellular space] <=> 4-hydroxybenzoate [cytosol] + proton [cytosol] | several | - | - | -
ACALDt: Acetaldehyde Reversible Transport | Acetaldehyde [extracellular space] <=> Acetaldehyde [cytosol] | several | - | - | -
ACGApts: N-Acetyl-D-glucosamine transport via PEP:Pyr PTS | N-acetyl-D-glucosamine [extracellular space] + Phosphoenolpyruvate [cytosol] => N-acetyl-D-glucosamine 6-phosphate(2-) [cytosol] + Pyruvate [cytosol] | several | 2.7.1.69 | HMPREF1032_RS16330 and HMPREF1032_RS19290 and unknown genes | -
ACtr: acetate transporter | Acetate [extracellular space] <=> Acetate [cytosol] | several | - | - | -
ADOCBLabc: Adenosylcobalamin transport via ABC system | Adenosylcobalamin [extracellular space] + ATP [cytosol] + Water [cytosol] => Adenosylcobalamin [cytosol] + ADP [cytosol] + proton [cytosol] + hydrogenphosphate [cytosol] | several | - | HMPREF1032_RS20730 and HMPREF1032_RS20725 and unknown gene | -
ALAASPabc: L-alanyl-L-aspartate transport via ABC system | L-alanyl-L-aspartate [extracellular space] + ATP [cytosol] + Water [cytosol] => ADP [cytosol] + L-alanyl-L-aspartate [cytosol] + proton [cytosol] + hydrogenphosphate [cytosol] | several | - | (HMPREF1032_RS09770 or HMPREF1032_RS18385) or (HMPREF1032_RS09760 or HMPREF1032_RS18395) or (HMPREF1032_RS18390 or HMPREF1032_RS03505 or HMPREF1032_RS09765) or (HMPREF1032_RS00375 or HMPREF1032_RS15310 or HMPREF1032_RS18405) | -
ALAGLNabc: L-alanyl-L-glutamine transport via ABC system | L-alanyl-L-glutamine [extracellular space] + ATP [cytosol] + Water [cytosol] => ADP [cytosol] + L-alanyl-L-glutamine [cytosol] + proton [cytosol] + hydrogenphosphate [cytosol] | several | - | (HMPREF1032_RS18385 or HMPREF1032_RS09770) or (HMPREF1032_RS09760 or HMPREF1032_RS18395) or (HMPREF1032_RS09765 or HMPREF1032_RS18390 or HMPREF1032_RS03505) or (HMPREF1032_RS15310 or HMPREF1032_RS00375 or HMPREF1032_RS18405) | -
ALAGLUabc: L-alanyl-L-glutamate transport via ABC system | L-alanyl-L-glutamate [extracellular space] + ATP [cytosol] + Water [cytosol] => ADP [cytosol] + L-alanyl-L-glutamate [cytosol] + proton [cytosol] + hydrogenphosphate [cytosol] | several | - | (HMPREF1032_RS09770 or HMPREF1032_RS18385) or (HMPREF1032_RS09760 or HMPREF1032_RS18395) or (HMPREF1032_RS09765 or HMPREF1032_RS03505 or HMPREF1032_RS18390) or (HMPREF1032_RS18405 or HMPREF1032_RS00375 or HMPREF1032_RS15310) | -
ALAGLYabc: L-alanylglycine transport via ABC system | L-alanylglycine [extracellular space] + ATP [cytosol] + Water [cytosol] => ADP [cytosol] + L-alanylglycine [cytosol] + proton [cytosol] + hydrogenphosphate [cytosol] | several | - | (HMPREF1032_RS09770 or HMPREF1032_RS18385) or (HMPREF1032_RS18395 or HMPREF1032_RS09760) or (HMPREF1032_RS09765 or HMPREF1032_RS18390 or HMPREF1032_RS03505) or (HMPREF1032_RS00375 or HMPREF1032_RS15310 or HMPREF1032_RS18405) | -
ALAHISabc: L-alanyl-L-histidine transport via ABC system | L-alanyl-L-histidine [extracellular space] + ATP [cytosol] + Water [cytosol] => ADP [cytosol] + L-alanyl-L-histidine [cytosol] + proton [cytosol] + hydrogenphosphate [cytosol] | several | - | (HMPREF1032_RS18385 or HMPREF1032_RS09770) or (HMPREF1032_RS09760 or HMPREF1032_RS18395) or (HMPREF1032_RS09765 or HMPREF1032_RS03505 or HMPREF1032_RS18390) or (HMPREF1032_RS18405 or HMPREF1032_RS00375 or HMPREF1032_RS15310) | -
ALALEUabc: L-alanyl-L-leucine transport via ABC system | L-alanyl-L-leucine [extracellular space] + ATP [cytosol] + Water [cytosol] => ADP [cytosol] + L-alanyl-L-leucine [cytosol] + proton [cytosol] + hydrogenphosphate [cytosol] | several | - | (HMPREF1032_RS18385 or HMPREF1032_RS09770) or (HMPREF1032_RS09760 or HMPREF1032_RS18395) or (HMPREF1032_RS09765 or HMPREF1032_RS18390 or HMPREF1032_RS03505) or (HMPREF1032_RS18405 or HMPREF1032_RS15310 or HMPREF1032_RS00375) | -
ALATHRabc: L-alanyl-L-threonine transport via ABC system | L-alanyl-L-threonine [extracellular space] + ATP [cytosol] + Water [cytosol] => ADP [cytosol] + L-alanyl-L-threonine [cytosol] + proton [cytosol] + hydrogenphosphate [cytosol] | several | - | (HMPREF1032_RS09770 or HMPREF1032_RS18385) or (HMPREF1032_RS09760 or HMPREF1032_RS18395) or (HMPREF1032_RS18390 or HMPREF1032_RS03505 or HMPREF1032_RS09765) or (HMPREF1032_RS18405 or HMPREF1032_RS00375 or HMPREF1032_RS15310) | -
ALAt2r: L-Alanine Reversible Transport via Proton Symport | L-alanine [extracellular space] + proton [extracellular space] <=> L-alanine [cytosol] + proton [cytosol] | several | - | - | -
ARBTpts: arbutin transport via PEP:Pyr PTS | Arbutin [extracellular space] + Phosphoenolpyruvate [cytosol] => Arbutin 6-phosphate [cytosol] + Pyruvate [cytosol] | several | - | unknown gene and HMPREF1032_RS16330 and HMPREF1032_RS19290 and unknown genes | -
ARBabc: L-arabinose transport via ABC system | L-arabinose [extracellular space] + ATP [cytosol] + Water [cytosol] => ADP [cytosol] + L-arabinose [cytosol] + proton [cytosol] + hydrogenphosphate [cytosol] | several | 3.6.3.17 | ((HMPREF1032_RS13830 or HMPREF1032_RS05730 or HMPREF1032_RS00905) and HMPREF1032_RS00915 and (HMPREF1032_RS05725 or HMPREF1032_RS05625 or HMPREF1032_RS00910)) or HMPREF1032_RS02150 | -
ARGabc: L-arginine transport via ABC system | L-arginine [extracellular space] + ATP [cytosol] + Water [cytosol] => ADP [cytosol] + L-arginine [cytosol] + proton [cytosol] + hydrogenphosphate [cytosol] | several | 3.6.3.21 | - | -
ASO3t: arsenite transport via diffusion | arsenite [extracellular space] <=> arsenite [cytosol] | several | - | HMPREF1032_RS03595 | -
ASO4t: Arsenate transport via permease | arsenate [extracellular space] <=> arsenate [cytosol] | several | - | HMPREF1032_RS03595 | -
BTNabc: Biotin transport via ABC system | ATP [cytosol] + Biotin [extracellular space] + Water [cytosol] => ADP [cytosol] + Biotin [cytosol] + proton [cytosol] + hydrogenphosphate [cytosol] | several | - | HMPREF1032_RS14545 | -
BUTSO3abc: butanesulfonate transport via ABC system | ATP [cytosol] + butanesulfonate [extracellular space] + Water [cytosol] => ADP [cytosol] + butanesulfonate [cytosol] + proton [cytosol] + hydrogenphosphate [cytosol] | several | - | unknown gene and HMPREF1032_RS05135 and HMPREF1032_RS05140 | -
BUTt2r: Butyrate Transport via Proton Symport, Reversible | Butyrate [extracellular space] + proton [extracellular space] <=> Butyrate [cytosol] + proton [cytosol] | several | - | - | -
CAt4i: Calcium transport via proton antiport, irreversible | calcium(2+) [extracellular space] + proton [cytosol] => calcium(2+) [cytosol] + proton [extracellular space] | several | - | - | -
CBL1abc: Cob(1)alamin transport via ABC system | ATP [cytosol] + Cob(I)alamin [extracellular space] + Water [cytosol] => ADP [cytosol] + Cob(I)alamin [cytosol] + proton [cytosol] + hydrogenphosphate [cytosol] | several | 3.6.3.33 | unknown gene and HMPREF1032_RS20725 and unknown gene and HMPREF1032_RS20730 | -
CBL2abc: Cob(II)alamin transport via ABC system | ATP [cytosol] + Cob(II)alamin [extracellular space] + Water [cytosol] => ADP [cytosol] + Cob(II)alamin [cytosol] + proton [cytosol] + hydrogenphosphate [cytosol] | several | - | HMPREF1032_RS20725 and unknown gene and HMPREF1032_RS20730 | -
CD2abc1: cadmium transport out via ABC system | ATP [cytosol] + Cadmium [cytosol] + Water [cytosol] => ADP [cytosol] + Cadmium [extracellular space] + proton [cytosol] + hydrogenphosphate [cytosol] | several | 3.6.3.3, 3.6.3.46 | HMPREF1032_RS18445 or HMPREF1032_RS19545 or HMPREF1032_RS15170 or HMPREF1032_RS16800 | -
CGLYabc: L-cysteinylglycine transport via ABC system | ATP [cytosol] + L-cysteinylglycine [extracellular space] + Water [cytosol] => ADP [cytosol] + L-cysteinylglycine [cytosol] + proton [cytosol] + hydrogenphosphate [cytosol] | several | - | (HMPREF1032_RS18385 or HMPREF1032_RS09770) or (HMPREF1032_RS09760 or HMPREF1032_RS18395) or (HMPREF1032_RS09765 or HMPREF1032_RS03505 or HMPREF1032_RS18390) or (HMPREF1032_RS18405 or HMPREF1032_RS00375 or HMPREF1032_RS15310) | -
CO2t: CO2 Transporter via Diffusion | Carbon dioxide [extracellular space] <=> Carbon dioxide [cytosol] | several | - | - | -
COBALTt5: cobalt transport in/out via permease (no H+) | Co2+ [cytosol] <=> Co2+ [extracellular space] | several | - | HMPREF1032_RS15740 | -
CRO4t3: chromate transport out via proton antiport | chromate [cytosol] + proton [extracellular space] <=> chromate [extracellular space] + proton [cytosol] | several | - | HMPREF1032_RS12730 or HMPREF1032_RS12735 | -
DAPabc: M-diaminopimelic acid ABC transport | meso-2,6-Diaminoheptanedioate [extracellular space] + ATP [cytosol] + Water [cytosol] => meso-2,6-Diaminoheptanedioate [cytosol] + ADP [cytosol] + proton [cytosol] + hydrogenphosphate [cytosol] | several | - | - | -
DFDCYTDabc: Gemcitabine (2,2-difluorodeoxycytidine) Purine nucleoside ABC transporter | ATP [cytosol] + Gemcitabine [extracellular space] + Water [cytosol] => ADP [cytosol] + Gemcitabine [cytosol] + proton [cytosol] + hydrogenphosphate [cytosol] | several | - | - | -
DFDURIte: 2,2-Difluorodeoxyuridine export | 2,2-Difluorodeoxyuridine [cytosol] => 2,2-Difluorodeoxyuridine [extracellular space] | several | - | - | -
DRIBabc: Deoxyribose transport via ABC system | ATP [cytosol] + 2-deoxy-D-ribose [extracellular space] + Water [cytosol] => ADP [cytosol] + 2-deoxy-D-ribose [cytosol] + proton [cytosol] + hydrogenphosphate [cytosol] | several | - | unknown genes and HMPREF1032_RS12680 and unknown gene | -
ETHSO3abc: ethanesulfonate transport via ABC system | ATP [cytosol] + ethanesulfonate [extracellular space] + Water [cytosol] => ADP [cytosol] + ethanesulfonate [cytosol] + proton [cytosol] + hydrogenphosphate [cytosol] | several | - | HMPREF1032_RS05135 and unknown gene and HMPREF1032_RS05140 | -
ETOHt2r: ethanol reversible transport via proton symport | Ethanol [extracellular space] + proton [extracellular space] <=> Ethanol [cytosol] + proton [cytosol] | several | - | - | -
FE2abc: iron (II) transport via ABC system | ATP [cytosol] + Fe2+ [extracellular space] + Water [cytosol] => ADP [cytosol] + Fe2+ [cytosol] + proton [cytosol] + hydrogenphosphate [cytosol] | several | - | HMPREF1032_RS15750 or HMPREF1032_RS18745 or HMPREF1032_RS19130 | -
FE3abc: iron (III) transport via ABC system | ATP [cytosol] + Fe3+ [extracellular space] + Water [cytosol] => ADP [cytosol] + Fe3+ [cytosol] + proton [cytosol] + hydrogenphosphate [cytosol] | several | 3.6.3.30 | - | -
FOLt: Folate Transport via Proton Symport | Folate [extracellular space] + proton [extracellular space] <=> Folate [cytosol] + proton [cytosol] | several | - | - | -
FORt: formate transport via diffusion | Formate [extracellular space] <=> Formate [cytosol] | several | - | - | -
FRUpts: D-fructose transport via PEP:Pyr PTS | D-Fructose [extracellular space] + Phosphoenolpyruvate [cytosol] => D-Fructose 1-phosphate [cytosol] + Pyruvate [cytosol] | several | - | unknown genes and HMPREF1032_RS19290 and unknown gene and HMPREF1032_RS16330 | -
FUMt2: fumarate irreversible transport via symport | Fumarate [extracellular space] + proton [extracellular space] => Fumarate [cytosol] + proton [cytosol] | several | - | - | -
GALTpts: Galactitol transport via PEP:Pyr PTS | galactitol [extracellular space] + Phosphoenolpyruvate [cytosol] => Galactitol 1-phosphate [cytosol] + Pyruvate [cytosol] | several | - | unknown gene and HMPREF1032_RS19290 and unknown gene and HMPREF1032_RS16330 and unknown gene | -
GALabc: D-galactose transport via ABC system | ATP [cytosol] + D-Galactose [extracellular space] + Water [cytosol] => ADP [cytosol] + D-Galactose [cytosol] + proton [cytosol] + hydrogenphosphate [cytosol] | several | 3.6.3.17 | HMPREF1032_RS16270 and HMPREF1032_RS16265 and HMPREF1032_RS16260 | -
GALt1r: Galactose Transport (Uniport) | D-Galactose [extracellular space] <=> D-Galactose [cytosol] | several | - | - | -
GAMpts: D-glucosamine transport via PEP:Pyr PTS | D-Glucosamine [extracellular space] + Phosphoenolpyruvate [cytosol] => D-Glucosamine 6-phosphate [cytosol] + Pyruvate [cytosol] | several | - | HMPREF1032_RS16330 and HMPREF1032_RS19290 | -
GLCabc: D-glucose transport via ABC system | ATP [cytosol] + D-glucose [extracellular space] + Water [cytosol] => ADP [cytosol] + D-glucose [cytosol] + proton [cytosol] + hydrogenphosphate [cytosol] | several | 3.6.3.17 | ((HMPREF1032_RS00905 or HMPREF1032_RS13830 or HMPREF1032_RS05730) and HMPREF1032_RS00915 and (HMPREF1032_RS00910 or HMPREF1032_RS05725 or HMPREF1032_RS05625)) or HMPREF1032_RS02150 | -
GLCpts: D-glucose transport via PEP:Pyr PTS | D-glucose [extracellular space] + Phosphoenolpyruvate [cytosol] => D-Glucose 6-phosphate [cytosol] + Pyruvate [cytosol] | several | - | unknown genes and HMPREF1032_RS19290 and unknown gene and HMPREF1032_RS16330 | -
GLYASNabc: Glycyl-L-asparagine transport via ABC system | ATP [cytosol] + Glycyl-L-asparagine [extracellular space] + Water [cytosol] => ADP [cytosol] + Glycyl-L-asparagine [cytosol] + proton [cytosol] + hydrogenphosphate [cytosol] | several | - | (HMPREF1032_RS18385 or HMPREF1032_RS09770) or (HMPREF1032_RS18395 or HMPREF1032_RS09760) or (HMPREF1032_RS09765 or HMPREF1032_RS18390 or HMPREF1032_RS03505) or (HMPREF1032_RS00375 or HMPREF1032_RS15310 or HMPREF1032_RS18405) | -
GLYASPabc: Glycyl-L-aspartate transport via ABC system | ATP [cytosol] + Glycyl-L-aspartate [extracellular space] + Water [cytosol] => ADP [cytosol] + Glycyl-L-aspartate [cytosol] + proton [cytosol] + hydrogenphosphate [cytosol] | several | - | (HMPREF1032_RS18385 or HMPREF1032_RS09770) or (HMPREF1032_RS09760 or HMPREF1032_RS18395) or (HMPREF1032_RS09765 or HMPREF1032_RS18390 or HMPREF1032_RS03505) or (HMPREF1032_RS15310 or HMPREF1032_RS00375 or HMPREF1032_RS18405) | -
GLYC3Pabc: sn-Glycerol 3-phosphate transport via ABC system | ATP [cytosol] + Glycerol 3-phosphate [extracellular space] + Water [cytosol] => ADP [cytosol] + Glycerol 3-phosphate [cytosol] + proton [cytosol] + hydrogenphosphate [cytosol] | several | 3.6.3.20 | HMPREF1032_RS16340 or HMPREF1032_RS13935 | -
GLYCYSabc: Gly-Cys ABC transporter | ATP [cytosol] + Gly-Cys [extracellular space] + Water [cytosol] => ADP [cytosol] + Gly-Cys [cytosol] + proton [cytosol] + hydrogenphosphate [cytosol] | several | - | (HMPREF1032_RS18385 or HMPREF1032_RS09770) or (HMPREF1032_RS09760 or HMPREF1032_RS18395) or (HMPREF1032_RS18390 or HMPREF1032_RS03505 or HMPREF1032_RS09765) or (HMPREF1032_RS18405 or HMPREF1032_RS15310 or HMPREF1032_RS00375) | -
GLYGLNabc: Glycyl-L-glutamine transport via ABC system | ATP [cytosol] + Glycyl-L-glutamine [extracellular space] + Water [cytosol] => ADP [cytosol] + Glycyl-L-glutamine [cytosol] + proton [cytosol] + hydrogenphosphate [cytosol] | several | - | (HMPREF1032_RS18385 or HMPREF1032_RS09770) or (HMPREF1032_RS18395 or HMPREF1032_RS09760) or (HMPREF1032_RS03505 or HMPREF1032_RS18390 or HMPREF1032_RS09765) or (HMPREF1032_RS18405 or HMPREF1032_RS15310 or HMPREF1032_RS00375) | -
GLYGLUabc: Glycyl-L-glutamate transport via ABC system | ATP [cytosol] + Glycyl-L-glutamate [extracellular space] + Water [cytosol] => ADP [cytosol] + Glycyl-L-glutamate [cytosol] + proton [cytosol] + hydrogenphosphate [cytosol] | several | - | (HMPREF1032_RS09770 or HMPREF1032_RS18385) or (HMPREF1032_RS09760 or HMPREF1032_RS18395) or (HMPREF1032_RS09765 or HMPREF1032_RS18390 or HMPREF1032_RS03505) or (HMPREF1032_RS15310 or HMPREF1032_RS00375 or HMPREF1032_RS18405) | -
GLYLEUPEPT1tc: Transport of Glycylleucine by the Apical Pept1 Amino Acid Transporters | Glycylleucine [extracellular space] + proton [extracellular space] => Glycylleucine [cytosol] + proton [cytosol] | several | - | (HMPREF1032_RS18385 or HMPREF1032_RS09770) or (HMPREF1032_RS09760 or HMPREF1032_RS18395) or (HMPREF1032_RS09765 or HMPREF1032_RS03505 or HMPREF1032_RS18390) or (HMPREF1032_RS18405 or HMPREF1032_RS00375 or HMPREF1032_RS15310) | -
GLYMETabc: Glycyl-L-methionine transport via ABC system | ATP [cytosol] + Glycyl-L-methionine [extracellular space] + Water [cytosol] => ADP [cytosol] + Glycyl-L-methionine [cytosol] + proton [cytosol] + hydrogenphosphate [cytosol] | several | - | (HMPREF1032_RS18385 or HMPREF1032_RS09770) or (HMPREF1032_RS09760 or HMPREF1032_RS18395) or (HMPREF1032_RS09765 or HMPREF1032_RS18390 or HMPREF1032_RS03505) or (HMPREF1032_RS18405 or HMPREF1032_RS00375 or HMPREF1032_RS15310) | -
GLYPHEabc: Glycyl-L-phenylalanine transport via ABC system | ATP [cytosol] + Glycylphenylalanine [extracellular space] + Water [cytosol] => ADP [cytosol] + Glycylphenylalanine [cytosol] + proton [cytosol] + hydrogenphosphate [cytosol] | several | - | (HMPREF1032_RS18385 or HMPREF1032_RS09770) or (HMPREF1032_RS18395 or HMPREF1032_RS09760) or (HMPREF1032_RS09765 or HMPREF1032_RS18390 or HMPREF1032_RS03505) or (HMPREF1032_RS00375 or HMPREF1032_RS15310 or HMPREF1032_RS18405) | -
GLYPROabc: Glycyl-L-proline transport via ABC system | ATP [cytosol] + Glycylproline [extracellular space] + Water [cytosol] => ADP [cytosol] + Glycylproline [cytosol] + proton [cytosol] + hydrogenphosphate [cytosol] | several | - | (HMPREF1032_RS18385 or HMPREF1032_RS09770) or (HMPREF1032_RS18395 or HMPREF1032_RS09760) or (HMPREF1032_RS09765 or HMPREF1032_RS03505 or HMPREF1032_RS18390) or (HMPREF1032_RS18405 or HMPREF1032_RS15310 or HMPREF1032_RS00375) | -
GLYTYRabc: Glycyl-L-tyrosine transport via ABC system | ATP [cytosol] + Glycyl-L-tyrosine [extracellular space] + Water [cytosol] => ADP [cytosol] + Glycyl-L-tyrosine [cytosol] + proton [cytosol] + hydrogenphosphate [cytosol] | several | - | (HMPREF1032_RS09770 or HMPREF1032_RS18385) or (HMPREF1032_RS09760 or HMPREF1032_RS18395) or (HMPREF1032_RS09765 or HMPREF1032_RS03505 or HMPREF1032_RS18390) or (HMPREF1032_RS15310 or HMPREF1032_RS00375 or HMPREF1032_RS18405) | -
H2Ot: H2O Transport via Diffusion | Water [extracellular space] <=> Water [cytosol] | several | - | - | -
HEMEti: Heme transport via ABC system | ATP [cytosol] + Water [cytosol] + Protoheme [extracellular space] => ADP [cytosol] + proton [cytosol] + Protoheme [cytosol] + hydrogenphosphate [cytosol] | several | 3.6.3.41 | - | -
HEXSabc: hexanesulfonate transport via ABC system | ATP [cytosol] + Water [cytosol] + hexanesulfonate [extracellular space] => ADP [cytosol] + proton [cytosol] + hexanesulfonate [cytosol] + hydrogenphosphate [cytosol] | several | - | HMPREF1032_RS05135 and unknown gene and HMPREF1032_RS05140 | -
HG2abc: Mercury (Hg+2) ABC transporter | ATP [cytosol] + Water [cytosol] + Hg2+ [cytosol] => ADP [cytosol] + proton [cytosol] + Hg2+ [extracellular space] + hydrogenphosphate [cytosol] | several | - | HMPREF1032_RS19545 or HMPREF1032_RS18445 or HMPREF1032_RS15170 or HMPREF1032_RS16800 | -
HISt2r: L-histidine reversible transport via proton symport | proton [extracellular space] + L-histidine [extracellular space] <=> proton [cytosol] + L-histidine [cytosol] | several | - | - | -
HYXNt: Hypoxanthine Transport | Hypoxanthine [extracellular space] <=> Hypoxanthine [cytosol] | several | - | HMPREF1032_RS01160 or HMPREF1032_RS02555 | -
ILEabc: L-isoleucine transport via ABC system | ATP [cytosol] + Water [cytosol] + L-isoleucine [extracellular space] => ADP [cytosol] + proton [cytosol] + L-isoleucine [cytosol] + hydrogenphosphate [cytosol] | several | - | (HMPREF1032_RS04885 or HMPREF1032_RS19465 or HMPREF1032_RS00700) or (HMPREF1032_RS04865 or HMPREF1032_RS19485 or HMPREF1032_RS00680) or (HMPREF1032_RS19475 or HMPREF1032_RS04875) or (HMPREF1032_RS00695 or HMPREF1032_RS19470 or HMPREF1032_RS04880) or (HMPREF1032_RS04870 or HMPREF1032_RS00685 or HMPREF1032_RS19480) | -
ILEt2r: L-isoleucine reversible transport via proton symport | proton [extracellular space] + L-isoleucine [extracellular space] <=> proton [cytosol] + L-isoleucine [cytosol] | several | - | HMPREF1032_RS02660 | -
ISETACabc: isethionate transport via ABC system | ATP [cytosol] + Water [cytosol] + Isethionic acid [extracellular space] => ADP [cytosol] + proton [cytosol] + Isethionic acid [cytosol] + hydrogenphosphate [cytosol] | several | - | HMPREF1032_RS05140 and unknown gene and HMPREF1032_RS05135 | -
LACTLt: Lactulose transport via proton symport | proton [extracellular space] + Lactulose [extracellular space] <=> proton [cytosol] + Lactulose [cytosol] | several | - | - | -
LCTSabc: lactose transport via ABC system (import) | ATP [cytosol] + Water [cytosol] + Lactose [extracellular space] => ADP [cytosol] + proton [cytosol] + Lactose [cytosol] + hydrogenphosphate [cytosol] | several | - | (HMPREF1032_RS20550 or HMPREF1032_RS03040) and unknown gene and (HMPREF1032_RS16125 or HMPREF1032_RS20555) | -
LCYSTabc: L-cysteate transport via ABC system | L-cysteate(1-) [extracellular space] + ATP [cytosol] + Water [cytosol] => L-cysteate(1-) [cytosol] + ADP [cytosol] + proton [cytosol] + hydrogenphosphate [cytosol] | several | - | HMPREF1032_RS05140 and HMPREF1032_RS05135 and unknown gene | -
LEUabc: L-leucine transport via ABC system | ATP [cytosol] + Water [cytosol] + L-leucine [extracellular space] => ADP [cytosol] + proton [cytosol] + L-leucine [cytosol] + hydrogenphosphate [cytosol] | several | - | (HMPREF1032_RS00700 or HMPREF1032_RS19465 or HMPREF1032_RS04885) or (HMPREF1032_RS04865 or HMPREF1032_RS19485 or HMPREF1032_RS00680) or (HMPREF1032_RS04875 or HMPREF1032_RS19475) or (HMPREF1032_RS00695 or HMPREF1032_RS19470 or HMPREF1032_RS04880) or (HMPREF1032_RS04870 or HMPREF1032_RS00685 or HMPREF1032_RS19480) | -
LEUt2r: L-leucine reversible transport via proton symport | proton [extracellular space] + L-leucine [extracellular space] <=> proton [cytosol] + L-leucine [cytosol] | several | - | HMPREF1032_RS02660 | -
L_LACt2r: L-Lactate Reversible Transport via Proton Symport | proton [extracellular space] + L-lactate [extracellular space] <=> proton [cytosol] + L-lactate [cytosol] | several | - | - | -
MALTHXabc: maltohexaose transport via ABC system | ATP [cytosol] + Water [cytosol] + Maltohexaose [extracellular space] => ADP [cytosol] + proton [cytosol] + Maltohexaose [cytosol] + hydrogenphosphate [cytosol] | several | - | HMPREF1032_RS16565 | -
MALTTRabc: Maltotriose transport via ABC system | ATP [cytosol] + Water [cytosol] + maltotriose [extracellular space] => ADP [cytosol] + proton [cytosol] + maltotriose [cytosol] + hydrogenphosphate [cytosol] | several | 3.6.3 | HMPREF1032_RS16565 and unknown genes | -
MALTabc: maltose transport via ABC system | ATP [cytosol] + Water [cytosol] + Maltose [extracellular space] => ADP [cytosol] + proton [cytosol] + Maltose [cytosol] + hydrogenphosphate [cytosol] | several | 3.6.3.19 | (HMPREF1032_RS00915 and (HMPREF1032_RS05625 or HMPREF1032_RS05725 or HMPREF1032_RS00910) and (HMPREF1032_RS00905 or HMPREF1032_RS13830 or HMPREF1032_RS05730)) or HMPREF1032_RS02150 or ((HMPREF1032_RS16125 or HMPREF1032_RS20555) and (HMPREF1032_RS20550 or HMPREF1032_RS03040) and unknown genes and HMPREF1032_RS16565 and unknown gene) | -
MALTpts: maltose transport via PEP:Pyr PTS | Maltose [extracellular space] + Phosphoenolpyruvate [cytosol] => Maltose 6-phosphate [cytosol] + Pyruvate [cytosol] | several | - | unknown genes and HMPREF1032_RS16330 and HMPREF1032_RS19290 | -
MANTRabc: mannotriose transport via ABC transporter | ATP [cytosol] + Water [cytosol] + mannotriose (beta-1,4) [extracellular space] => ADP [cytosol] + proton [cytosol] + mannotriose (beta-1,4) [cytosol] + hydrogenphosphate [cytosol] | several | - | - | -
MANpts: D-mannose transport via PEP:Pyr PTS | D-Mannose [extracellular space] + Phosphoenolpyruvate [cytosol] => D-Mannose 6-phosphate [cytosol] + Pyruvate [cytosol] | several | - | unknown genes and HMPREF1032_RS16330 and HMPREF1032_RS19290 and unknown gene | -
METALAabc: L-methionyl-L-alanine transport via ABC system | ATP [cytosol] + Water [cytosol] + L-methionyl-L-alanine [extracellular space] => ADP [cytosol] + proton [cytosol] + L-methionyl-L-alanine [cytosol] + hydrogenphosphate [cytosol] | several | - | (HMPREF1032_RS09770 or HMPREF1032_RS18385) or (HMPREF1032_RS18395 or HMPREF1032_RS09760) or (HMPREF1032_RS03505 or HMPREF1032_RS18390 or HMPREF1032_RS09765) or (HMPREF1032_RS15310 or HMPREF1032_RS00375 or HMPREF1032_RS18405) | -
METDabc: D-methionine transport via ABC system | ATP [cytosol] + Water [cytosol] + D-Methionine [extracellular space] => ADP [cytosol] + proton [cytosol] + D-Methionine [cytosol] + hydrogenphosphate [cytosol] | several | - | HMPREF1032_RS09835 and HMPREF1032_RS09840 and unknown gene | -
METSOX1abc: L-methionine S-oxide transport via ABC system | ATP [cytosol] + Water [cytosol] + L-Methionine Sulfoxide [extracellular space] => ADP [cytosol] + proton [cytosol] + L-Methionine Sulfoxide [cytosol] + hydrogenphosphate [cytosol] | several | - | HMPREF1032_RS09835 and HMPREF1032_RS09840 and unknown gene | -
METSOX2abc: L-methionine R-oxide transport via ABC system | ATP [cytosol] + Water [cytosol] + L-methionine-R-sulfoxide [extracellular space] => ADP [cytosol] + proton [cytosol] + L-methionine-R-sulfoxide [cytosol] + hydrogenphosphate [cytosol] | several | - | unknown gene and HMPREF1032_RS09840 and HMPREF1032_RS09835 | -
METabc: L-methionine transport via ABC system | ATP [cytosol] + Water [cytosol] + L-methionine [extracellular space] => ADP [cytosol] + proton [cytosol] + L-methionine [cytosol] + hydrogenphosphate [cytosol] | several | - | HMPREF1032_RS09840 and unknown gene and HMPREF1032_RS09835 | -
MK7te: Menaquinone secretion (menaquinone 7) | Menaquinone 7 [extracellular space] => Menaquinone 7 [cytosol] | several | - | - | -
MNLpts: mannitol transport via PEP:Pyr PTS | D-Mannitol [extracellular space] + Phosphoenolpyruvate [cytosol] => D-Mannitol 1-phosphate [cytosol] + Pyruvate [cytosol] | several | - | HMPREF1032_RS16330 and unknown gene and HMPREF1032_RS19290 and unknown genes | -
MNt2: manganese transport in via proton symport | proton [extracellular space] + Mn2+ [extracellular space] => proton [cytosol] + Mn2+ [cytosol] | several | - | - | -
MOPSabc: MOPS transport via ABC system | ATP [cytosol] + Water [cytosol] + 3-(n-Morpholino)Propanesulfonic Acid [extracellular space] => ADP [cytosol] + proton [cytosol] + 3-(n-Morpholino)Propanesulfonic Acid [cytosol] + hydrogenphosphate [cytosol] | several | - | HMPREF1032_RS05135 and unknown gene and HMPREF1032_RS05140 | -
MSO3abc: methanesulfonate transport via ABC system (periplasm) | ATP [cytosol] + Water [cytosol] + methanesulfonate [extracellular space] => ADP [cytosol] + proton [cytosol] + methanesulfonate [cytosol] + hydrogenphosphate [cytosol] | several | - | HMPREF1032_RS05140 and HMPREF1032_RS05135 and unknown gene | -
NAt3_1: Sodium Proton Antiporter (H:Na Is 1:1) | proton [extracellular space] + Sodium [cytosol] <=> proton [cytosol] + Sodium [extracellular space] | several | - | (HMPREF1032_RS11745 or HMPREF1032_RS12865) or ((HMPREF1032_RS11745 or HMPREF1032_RS12865) and unknown gene) | -
NH4tb: Transport of Ammonium ion | Ammonium [extracellular space] <=> Ammonium [cytosol] | several | 3.2.1.18 | - | -
NMNP: NMN permease | NMN [extracellular space] => NMN [cytosol] | several | - | HMPREF1032_RS17470 | -
NO3abc: nitrate transport via ABC system | ATP [cytosol] + Water [cytosol] + Nitrate [extracellular space] => ADP [cytosol] + proton [cytosol] + Nitrate [cytosol] + hydrogenphosphate [cytosol] | several | - | HMPREF1032_RS14740 | -
O2t5i: O2 transport in via diffusion | O2 [extracellular space] => O2 [cytosol] | several | - | - | -
OCDCAt2: Octadecanoate transport via proton symport | proton [extracellular space] + octadecanoate (n-C18:0) [extracellular space] => proton [cytosol] + octadecanoate (n-C18:0) [cytosol] | several | - | - | -
PBt: Lead (Pb+2) ABC transporter | ATP [cytosol] + Water [cytosol] + Lead [cytosol] => ADP [cytosol] + proton [cytosol] + Lead [extracellular space] + hydrogenphosphate [cytosol] | several | - | HMPREF1032_RS16800 or HMPREF1032_RS15170 or HMPREF1032_RS18445 or HMPREF1032_RS19545 | -
PHEt2r: L-phenylalanine reversible transport via proton symport | proton [extracellular space] + L-phenylalanine [extracellular space] <=> proton [cytosol] + L-phenylalanine [cytosol] | several | - | - | -
PIabc: phosphate transport via ABC system | ATP [cytosol] + Water [cytosol] + hydrogenphosphate [extracellular space] => ADP [cytosol] + proton [cytosol] + 2 hydrogenphosphate [cytosol] | several | 3.6.3.27 | HMPREF1032_RS04350 and HMPREF1032_RS04365 and HMPREF1032_RS04355 and HMPREF1032_RS04360 | -
PIt6bi: PIt6b irreversible | proton [extracellular space] + hydrogenphosphate [extracellular space] => proton [cytosol] + hydrogenphosphate [cytosol] | several | - | HMPREF1032_RS09065 | -
PIt7ir | 3 Sodium [extracellular space] + hydrogenphosphate [extracellular space] => 3 Sodium [cytosol] + hydrogenphosphate [cytosol] | several | - | HMPREF1032_RS00480 | -
PNTOabc: Pantothenate transport via ECF transporter | ATP [cytosol] + Water [cytosol] + (R)-Pantothenate [extracellular space] => ADP [cytosol] + proton [cytosol] + hydrogenphosphate [cytosol] + (R)-Pantothenate [cytosol] | several | - | - | -
PPIte: Diphosphate exporter | Diphosphate [cytosol] => Diphosphate [extracellular space] | several | - | HMPREF1032_RS09065 | -
PTRCabc: Putrescine-ABC transport | ATP [cytosol] + Water [cytosol] + Putrescine [extracellular space] => ADP [cytosol] + proton [cytosol] + hydrogenphosphate [cytosol] + Putrescine [cytosol] | several | 3.6.3.31 | unknown gene and HMPREF1032_RS04570 and unknown gene and (HMPREF1032_RS20195 or HMPREF1032_RS04585 or HMPREF1032_RS12780) and unknown gene and (HMPREF1032_RS12785 or HMPREF1032_RS20205 or HMPREF1032_RS04580) and (HMPREF1032_RS12790 or HMPREF1032_RS04575) | -
RIBFLVt2r: riboflavin transport in via proton symport reversible | proton [extracellular space] + Riboflavin [extracellular space] <=> proton [cytosol] + Riboflavin [cytosol] | several | - | HMPREF1032_RS19965 | -
SALCpts: salicin transport via PEP:Pyr PTS | Phosphoenolpyruvate [cytosol] + Salicin [extracellular space] => Pyruvate [cytosol] + Salicin 6-phosphate [cytosol] | several | - | unknown genes and HMPREF1032_RS16330 and unknown gene and HMPREF1032_RS19290 | -
SBTpts: D sorbitol transport via PEPPyr PTS | Phosphoenolpyruvate [cytosol] + D-glucitol [extracellular space] => Pyruvate [cytosol] + D-Sorbitol 6-phosphate [cytosol] | several | - | unknown gene and HMPREF1032_RS19290 and unknown genes and HMPREF1032_RS16330 | -
SERt2r: L-serine reversible transport via proton symport | proton [extracellular space] + L-serine [extracellular space] <=> proton [cytosol] + L-serine [cytosol] | several | - | - | -
SHEMEabc: Siroheme transport via ABC system | ATP [cytosol] + Water [cytosol] + Siroheme [extracellular space] => ADP [cytosol] + proton [cytosol] + hydrogenphosphate [cytosol] + Siroheme [cytosol] | several | - | - | -
SO4t2: sulfate transport in via proton symport | proton [extracellular space] + sulfate [extracellular space] <=> proton [cytosol] + sulfate [cytosol] | several | - | - | -
SPMDabc: spermidine transport via ABC system | ATP [cytosol] + Water [cytosol] + Spermidine [extracellular space] => ADP [cytosol] + proton [cytosol] + hydrogenphosphate [cytosol] + Spermidine [cytosol] | several | 3.6.3.31 | (HMPREF1032_RS04575 or HMPREF1032_RS12790) and (HMPREF1032_RS12785 or HMPREF1032_RS04580 or HMPREF1032_RS20205) and unknown genes and (HMPREF1032_RS20195 or HMPREF1032_RS04585 or HMPREF1032_RS12780) and HMPREF1032_RS04570 and unknown gene | -
SUCCt2r: succinate transport via proton symport | proton [extracellular space] + Succinate [extracellular space] <=> proton [cytosol] + Succinate [cytosol] | several | - | - | -
SUCpts: sucrose transport via PEP:Pyr PTS | Phosphoenolpyruvate [cytosol] + Sucrose [extracellular space] => Pyruvate [cytosol] + Sucrose 6-phosphate [cytosol] | several | 2.7.1.69 | unknown gene and HMPREF1032_RS16330 and HMPREF1032_RS19290 and unknown gene | -
SULFACabc: sulfoacetate transport via ABC system | ATP [cytosol] + Water [cytosol] + sulfoacetate [extracellular space] => ADP [cytosol] + proton [cytosol] + hydrogenphosphate [cytosol] + sulfoacetate [cytosol] | several | - | HMPREF1032_RS05135 and unknown gene and HMPREF1032_RS05140 | -
TAURabc: taurine transport via ABC system | ATP [cytosol] + Water [cytosol] + Taurine [extracellular space] => ADP [cytosol] + proton [cytosol] + hydrogenphosphate [cytosol] + Taurine [cytosol] | several | 3.6.3.36 | (unknown gene and HMPREF1032_RS05135 and HMPREF1032_RS05140) or HMPREF1032_RS14740 | -
THMabc: thiamine transport via ABC system | ATP [cytosol] + Water [cytosol] + Thiamin [extracellular space] => ADP [cytosol] + proton [cytosol] + hydrogenphosphate [cytosol] + Thiamin [cytosol] | several | - | - | -
TREpts: trehalose transport via PEP:Pyr PTS | Phosphoenolpyruvate [cytosol] + Trehalose [extracellular space] => Pyruvate [cytosol] + alpha,alpha-Trehalose 6-phosphate [cytosol] | several | 2.7.1.69 | unknown gene and HMPREF1032_RS16330 and unknown gene and HMPREF1032_RS19290 | -
TRPt2r: L-tryptophan reversible transport via proton symport | proton [extracellular space] + L-tryptophan [extracellular space] <=> proton [cytosol] + L-tryptophan [cytosol] | several | - | - | -
TYRt2r: L-tyrosine reversible transport via proton symport | proton [extracellular space] + L-tyrosine [extracellular space] <=> proton [cytosol] + L-tyrosine [cytosol] | several | - | - | -
URAt2r: uracil transport in via proton symport reversible | proton [extracellular space] + uracil [extracellular space] <=> proton [cytosol] + uracil [cytosol] | several | - | HMPREF1032_RS16730 | -
VALabc: L-valine transport via ABC system | ATP [cytosol] + Water [cytosol] + L-valine [extracellular space] => ADP [cytosol] + proton [cytosol] + hydrogenphosphate [cytosol] + L-valine [cytosol] | several | - | (HMPREF1032_RS00700 or HMPREF1032_RS19465 or HMPREF1032_RS04885) or (HMPREF1032_RS04865 or HMPREF1032_RS00680 or HMPREF1032_RS19485) or (HMPREF1032_RS19475 or HMPREF1032_RS04875) or (HMPREF1032_RS04880 or HMPREF1032_RS00695 or HMPREF1032_RS19470) or (HMPREF1032_RS19480 or HMPREF1032_RS00685 or HMPREF1032_RS04870) | -
VALt2r: L-valine reversible transport via proton symport | proton [extracellular space] + L-valine [extracellular space] <=> proton [cytosol] + L-valine [cytosol] | several | - | HMPREF1032_RS02660 | -
r2137: Major Facilitator(MFS) TCDB:2.A.1.14.6 | Chloride [extracellular space] <=> Chloride [cytosol] | several | - | - | -
Cuabc: Copper transport via ABC system | ATP [cytosol] + Cu2+ [extracellular space] + Water [cytosol] => ADP [cytosol] + Cu2+ [cytosol] + proton [cytosol] + hydrogenphosphate [cytosol] | several | 3.6.3.4 | HMPREF1032_RS15170 or HMPREF1032_RS16800 or HMPREF1032_RS19545 or HMPREF1032_RS18445 or HMPREF1032_RS02345 | -
Cut1: Copper export via ATPase | ATP [cytosol] + Cu2+ [cytosol] + Water [cytosol] => ADP [cytosol] + Cu2+ [extracellular space] + proton [cytosol] + hydrogenphosphate [cytosol] | several | 3.6.3, 3.6.3.4 | HMPREF1032_RS19545 or HMPREF1032_RS18445 or HMPREF1032_RS02345 or HMPREF1032_RS15170 or HMPREF1032_RS16800 | -
HKt: H+/K+ Gastric/Non-Gastric P-ATPase And ABC ATPase | ATP [cytosol] + Water [cytosol] + potassium [extracellular space] => ADP [cytosol] + proton [extracellular space] + potassium [cytosol] + hydrogenphosphate [cytosol] | several | 3.6.3.10, 3.6.3.12 | HMPREF1032_RS04090 or HMPREF1032_RS04085 or HMPREF1032_RS04095 | -
Kt1r: potassium transport via uniport reversible (facilitated diffusion) | potassium [extracellular space] <=> potassium [cytosol] | several | - | - | -
Kt3: potassium proton antiporter irreversible | proton [extracellular space] + potassium [cytosol] => proton [cytosol] + potassium [extracellular space] | several | - | (HMPREF1032_RS12180 or HMPREF1032_RS17815) or HMPREF1032_RS09800 or (HMPREF1032_RS06235 or HMPREF1032_RS09795 or HMPREF1032_RS06230 or HMPREF1032_RS17810) | -
ZN2t4: Zinc transport out via antiport | proton [extracellular space] + potassium [extracellular space] + Zinc [cytosol] <=> proton [cytosol] + potassium [cytosol] + Zinc [extracellular space] | several | - | - | -
MG2abc: magnesium transport via ABC system | ATP [cytosol] + Water [cytosol] + magnesium [extracellular space] => ADP [cytosol] + proton [cytosol] + magnesium [cytosol] + hydrogenphosphate [cytosol] | several | 3.6.3.2 | - | -
MGt5: magnesium transport in/out via permease (no H+) | magnesium [cytosol] <=> magnesium [extracellular space] | several | - | HMPREF1032_RS15740 | -
RIBABCte: D-ribose transport out via ABC system | ATP [cytosol] + Water [cytosol] + D-ribose [cytosol] => ADP [cytosol] + proton [cytosol] + hydrogenphosphate [cytosol] + D-ribose [extracellular space] | several | - | unknown genes and HMPREF1032_RS12680 and unknown gene | -
RIBabc: D-ribose transport via ABC system | ATP [cytosol] + Water [cytosol] + D-ribose [extracellular space] => ADP [cytosol] + proton [cytosol] + hydrogenphosphate [cytosol] + D-ribose [cytosol] | several | 3.6.3.17 | HMPREF1032_RS12680 and unknown genes | -